Ubiquinone biosynthesis in Promerops cafer

Class: Cofactor biosynthesis. Proteins placed by automatic annotation (unreviewed entries).

Member: 4-hydroxybenzoate polyprenyltransferase (EC 2.5.1.39). Genes: Ubiad1 (PROCAF_R13363, A0A7K6X500)
  all-trans-decaprenyl diphosphate + 4-hydroxybenzoate = 4-hydroxy-3-(all-trans-decaprenyl)benzoate + diphosphate [RHEA:44564]
  menadiol + (2E,6E,10E)-geranylgeranyl diphosphate = menaquinol-4 + diphosphate [RHEA:74083]
Other members. Genes: Coq8a (PROCAF_R04193, A0A7K6XXV0), Coq9 (PROCAF_R06821, A0A7K6XZK0)
